Organism: Secale cereale
Source: MapMan bin assignment (PLAZA 5.0)

Genes assigned to this bin (3):
- GWHGASIY007003
- GWHGASIY007244
- GWHGASIY009997

MapMan bin: Protein homeostasis > autophagy > nucleation complexes > complex-I component ATG14
Identifier: 19.3.2.5
Parent bin: Protein homeostasis > autophagy > nucleation complexes
